Organism: Edwardsiella tarda FL6-60. Proteins placed by automatic annotation (unreviewed entries).

Sub-pathway: 4-amino-4-deoxy-alpha-L-arabinose undecaprenyl phosphate from UDP-4-deoxy-4-formamido-beta-L-arabinose and undecaprenyl phosphate
Step 1 of 2: undecaprenyl-phosphate 4-deoxy-4-formamido-L-arabinose transferase (EC 2.4.2.53). Genes: arnC (ETAF_1204, A0A0H3DPR3)
  UDP-4-deoxy-4-formamido-beta-L-arabinose + di-trans,octa-cis-undecaprenyl phosphate = 4-deoxy-4-formamido-alpha-L-arabinopyranosyl di-trans,octa-cis-undecaprenyl phosphate + UDP [RHEA:27722]
Step 2 of 2: 4-deoxy-4-formamido-L-arabinose-phosphoundecaprenol deformylase (EC 3.5.1.n3). Genes: arnD (ETAF_1206, A0A0H3DS74)
  4-deoxy-4-formamido-alpha-L-arabinopyranosyl di-trans,octa-cis-undecaprenyl phosphate + H2O = 4-amino-4-deoxy-alpha-L-arabinopyranosyl di-trans,octa-cis-undecaprenyl phosphate + formate [RHEA:27734]

Pathway: 4-amino-4-deoxy-alpha-L-arabinose undecaprenyl phosphate biosynthesis (glycolipid biosynthesis) in Edwardsiella tarda FL6-60.
